A KEGG organism pathway
Organism: Montipora foliosa (Eukaryotes > Animals > other Eumetazoa > Cnidarians)
Projected from a reference pathway through KEGG orthologs, so not all of it need apply to this organism.
Only part of this genome's gene assignments is listed here.

[Genes]
  138002467: C-C chemokine receptor type 5 [K04180]

This pathway is Virion - Human immunodeficiency virus - Montipora foliosa.
KEGG pathway mfoo03260
Class: Genetic Information Processing > Information processing in viruses
